Organism: Lactuca sativa
Source: MapMan bin assignment (PLAZA 5.0)

Genes assigned to this bin (2):
- Lsat_1_v5_gn_8_38821
- Lsat_1_v5_gn_4_18440

MapMan bin: Protein modification > phosphorylation > protein aspartate phosphatase superfamily > FCP phosphatase families > subcluster H/CPL3-4 phosphatase
Identifier: 18.4.26.1.6
Parent bin: Protein modification > phosphorylation > protein aspartate phosphatase superfamily > FCP phosphatase families
